Xylogalacturonan biosynthesis

Organism: Triticum turgidum
Source: Plant Reactome R-TTU-5655010; GO: xylogalacturonan metabolic process (GO:0010398)

Inferred computationally, by protein orthology, from the curated rice pathway; names of forms and residue numbers follow that pathway's proteins.

Parent pathway: Carbohydrate metabolism

Steps:

Reaction 1: homogalacturonan + UDP-xyl => xylogalacturonan + UDP
Inputs: homogalacturonan + UDP-Xyl
Outputs: xylogalacturonan + UDP
Location: Golgi lumen
Catalyst: Homologues of XGD like (LOC_Os07g09050), UDP-xylosyltransferase activity
Where:
  UDP-Xyl = UDP-alpha-D-xylose(2-)
  Homologues of XGD like (LOC_Os07g09050) = any of TRITD5Av1G015730, TRITD5Bv1G015010

Participating genes (2): TRITD5Av1G015730, TRITD5Bv1G015010